Aminobenzoate degradation - Halomonas qinghailakensis
KEGG pathway hqn00627
Organism: Halomonas qinghailakensis (Prokaryotes > Bacteria > other Gammaproteobacteria > Halomonas)
Derived from the reference map by orthology, which does not show that the pathway is active here.
Only part of this genome's gene assignments is listed here.
Class: Metabolism > Xenobiotics biodegradation and metabolism

## Reactions
Benzoyl phosphate => Benzoate. Benzoyl phosphate + H2O <=> Benzoate + Orthophosphate (R01421, EC 3.6.1.7). Catalysed by acylphosphatase: yccX (M0220_16295).
Crotonoyl-CoA => (S)-3-Hydroxybutanoyl-CoA. (S)-3-Hydroxybutanoyl-CoA <=> Crotonoyl-CoA + H2O (R03026, EC 4.2.1.17). Catalysed by enoyl-CoA hydratase: M0220_09685.
